MapMan bin: Vesicle trafficking > post-Golgi trafficking > vesicle tethering > Golgin-mediated tethering > golgin (GC2)
Species: Eucalyptus grandis
Database: MapMan bin assignment (PLAZA 5.0)
Identifier: 22.3.4.10.4
Parent bin: Vesicle trafficking > post-Golgi trafficking > vesicle tethering > Golgin-mediated tethering

Genes assigned to this bin (1):
- LOC104422909 (golgin candidate 2)
